One subsystem of Gut microbiome atlas model msp_0454, a genome-scale metabolic model of unclassified Clostridium (metagenomic species pangenome msp_0454): 12 reactions.
The model file names no subsystems; reactions are grouped by the subsystem or pathway that their identifiers have in BiGG, VMH, KEGG or MetaCyc, so a group may be only a fragment of its pathway.

- Pyruvate + H+ + Glyceraldehyde3-phosphate → CO2 + 1-deoxy-D-xylulose5-phosphate in the cytosol. 1-Deoxy-D-xylulose-5-phosphate pyruvate-lyase (carboxylating) (EC 2.2.1.7), no gene assigned.
- L-Cysteine + C15811 ⇌ L-Alanine + C15812 in the cytosol. L-cysteine:[ThiI] sulfurtransferase (EC 2.8.1.7), no gene assigned.
- H2O + TPP → Phosphate + H+ + Thiamine phosphate in the cytosol. Thiamin diphosphate phosphohydrolase (EC 3.6.1.15), no gene assigned.
- H2O + Thiamine phosphate → Phosphate + H+ + Thiamin in the cytosol. thiamin phosphatase, extracellular (EC 3.1.3.-, 3.1.3.2), no gene assigned.
- ATP + Thiamin → AMP + TPP in the cytosol. ATP:thiamin pyrophosphotransferase (EC 2.7.6.2), no gene assigned.
- ATP + TPP ⇌ ADP + Thiamin triphosphate in the cytosol. ATP:thiamin pyrophosphotransferase (EC 2.7.4.15, 2.7.6.2), no gene assigned.
- H2O + Thiamin → H+ + Toxopyrimidine + 4-Methyl-5--2-hydroxyethyl-thiazole in the cytosol. Thiamin hydrolase (EC 3.5.99.2), no gene assigned.
- ATP + Toxopyrimidine → ADP + 4-Amino-5-phosphomethyl-2-methylpyrimidine in the cytosol. ATP:4-amino-5-hydroxymethyl-2-methylpyrimidine 5-phosphotransferase (EC 2.7.1.49), no gene assigned.
- ATP + 4-Amino-5-phosphomethyl-2-methylpyrimidine ⇌ ADP + 4-Amino-2-methyl-5-diphosphomethylpyrimidine in the cytosol. ATP:4-amino-2-methyl-5-phosphomethylpyrimidine phosphotransferase (EC 2.7.4.7), no gene assigned.
- H+ + 4-Methyl-5--2-phosphoethyl-thiazole + 4-Amino-2-methyl-5-diphosphomethylpyrimidine ⇌ PPi + Thiamine phosphate in the cytosol. 2-Methyl-4-amino-5-hydroxymethylpyrimidine-diphosphate:4-methyl-5- (EC 2.5.1.3), no gene assigned.
- ATP + 4-Methyl-5--2-hydroxyethyl-thiazole → ADP + 4-Methyl-5--2-phosphoethyl-thiazole in the cytosol. ATP:4-methyl-5-(2-hydroxyethyl)-thiazole 2-phosphotransferase (EC 2.7.1.50), no gene assigned.
- ATP + Thiamin → ADP + Thiamine phosphate in the cytosol. ATP:thiamine phosphotransferase (EC 2.7.1.89), no gene assigned.

Subsystem: Thiamine metabolism